IMP biosynthesis via salvage pathway in Olsenella uli DSM 7084

Class: Purine metabolism. Proteins placed by automatic annotation (unreviewed entries).

Sub-pathway: IMP from hypoxanthine
Step 1 of 1: hypoxanthine phosphoribosyltransferase (EC 2.4.2.8). Genes: Olsu_0092 (E1QXW0)
  GMP + diphosphate = guanine + 5-phospho-alpha-D-ribose 1-diphosphate [RHEA:25424]
  IMP + diphosphate = hypoxanthine + 5-phospho-alpha-D-ribose 1-diphosphate [RHEA:17973]
